Carbon fixation in photosynthetic organisms - Pontibacter korlensis
KEGG pathway pko00710
Organism: Pontibacter korlensis (Prokaryotes > Bacteria > Bacteroidota > Pontibacter)
Derived from the reference map by orthology, which does not show that the pathway is active here.
Class: Metabolism > Energy metabolism

CAM (Crassulacean acid metabolism), dark (module M00168, complete in this genome)
(1) Phosphoenolpyruvate + CO2 => Oxaloacetate. Orthophosphate + Oxaloacetate <=> H2O + Phosphoenolpyruvate + CO2 (R00345, EC 4.1.1.31). Catalysed by phosphoenolpyruvate carboxylase: PKOR_15355.
(2) Oxaloacetate => (S)-Malate. (S)-Malate + NAD+ <=> Oxaloacetate + NADH + H+ (R00342, EC 1.1.1.37). Catalysed by malate dehydrogenase: PKOR_02215.

Reductive pentose phosphate cycle (Calvin cycle) (module M00165, partly present)
(1) CO2 + D-Ribulose 1,5-bisphosphate => 3-Phospho-D-glycerate. Reaction R00024. No gene is listed for this step.
(2) 3-Phospho-D-glycerate => 3-Phospho-D-glyceroyl phosphate. ATP + 3-Phospho-D-glycerate <=> ADP + 3-Phospho-D-glyceroyl phosphate (R01512, EC 2.7.2.3). Catalysed by phosphoglycerate kinase: pgk (PKOR_21710).
(3) 3-Phospho-D-glyceroyl phosphate => D-Glyceraldehyde 3-phosphate. D-Glyceraldehyde 3-phosphate + Orthophosphate + NAD+ <=> 3-Phospho-D-glyceroyl phosphate + NADH + H+ (R01061, EC 1.2.1.12). Catalysed by glyceraldehyde 3-phosphate dehydrogenase (phosphorylating): PKOR_14650, PKOR_22580.
(4) D-Glyceraldehyde 3-phosphate <=> Glycerone phosphate (R01015, EC 5.3.1.1). Catalysed by triosephosphate isomerase (TIM): PKOR_04200.
(5) D-Glyceraldehyde 3-phosphate + Glycerone phosphate => D-Fructose 1,6-bisphosphate. D-Fructose 1,6-bisphosphate <=> Glycerone phosphate + D-Glyceraldehyde 3-phosphate (R01068, EC 4.1.2.13). Catalysed by fructose-bisphosphate aldolase, class II: PKOR_19235; fructose-bisphosphate aldolase, class I: PKOR_03805.
(6) D-Fructose 1,6-bisphosphate => D-Fructose 6-phosphate. D-Fructose 1,6-bisphosphate + H2O <=> D-Fructose 6-phosphate + Orthophosphate (R00762, EC 3.1.3.11). Catalysed by fructose-1,6-bisphosphatase I: PKOR_10270.
(7) D-Fructose 6-phosphate + D-Glyceraldehyde 3-phosphate <=> D-Erythrose 4-phosphate + D-Xylulose 5-phosphate (R01067, EC 2.2.1.1). Catalysed by transketolase: PKOR_00085, PKOR_00095.
(8) D-Erythrose 4-phosphate + Glycerone phosphate => Sedoheptulose 1,7-bisphosphate. Sedoheptulose 1,7-bisphosphate <=> Glycerone phosphate + D-Erythrose 4-phosphate (R01829, EC 4.1.2.13). Catalysed by fructose-bisphosphate aldolase, class II: PKOR_19235; fructose-bisphosphate aldolase, class I: PKOR_03805.
(9) From the product of step 7: D-Erythrose 4-phosphate + D-Fructose 6-phosphate => Sedoheptulose 7-phosphate + D-Glyceraldehyde 3-phosphate. Sedoheptulose 7-phosphate + D-Glyceraldehyde 3-phosphate <=> D-Erythrose 4-phosphate + D-Fructose 6-phosphate (R08575, EC 2.2.1.2). Catalysed by transaldolase: PKOR_19590.
(10) From the product of step 8: Sedoheptulose 1,7-bisphosphate => Sedoheptulose 7-phosphate. Reaction R01845. No gene is listed for this step.
(11) Sedoheptulose 7-phosphate + D-Glyceraldehyde 3-phosphate <=> D-Ribose 5-phosphate + D-Xylulose 5-phosphate (R01641, EC 2.2.1.1). Catalysed by transketolase: PKOR_00085, PKOR_00095.
(12) D-Ribose 5-phosphate <=> D-Ribulose 5-phosphate (R01056, EC 5.3.1.6). Catalysed by ribose 5-phosphate isomerase B: PKOR_06105, PKOR_20180.
(13) From the product of step 11: D-Xylulose 5-phosphate => D-Ribulose 5-phosphate. D-Ribulose 5-phosphate <=> D-Xylulose 5-phosphate (R01529, EC 5.1.3.1). Catalysed by ribulose-phosphate 3-epimerase: PKOR_19060.
(14) D-Ribulose 5-phosphate => D-Ribulose 1,5-bisphosphate. Reaction R01523. No gene is listed for this step.

Further reactions
- Oxaloacetate => Phosphoenolpyruvate. ATP + Oxaloacetate <=> ADP + Phosphoenolpyruvate + CO2 (R00341, EC 4.1.1.49). Catalysed by phosphoenolpyruvate carboxykinase (ATP): PKOR_18790.
- (S)-Malate <=> Pyruvate + CO2. (S)-Malate + NADP+ <=> Pyruvate + CO2 + NADPH + H+ (R00216, EC 1.1.1.40). Catalysed by malate dehydrogenase (oxaloacetate-decarboxylating)(NADP+): PKOR_03925.

Modules complete in this genome
- CAM (Crassulacean acid metabolism), dark (M00168)
